Pathway: Two-component system - Sphingobacteriaceae bacterium GW460-11-11-14-LB5
KEGG pathway sbx02020
Organism: Sphingobacteriaceae bacterium GW460-11-11-14-LB5 (Prokaryotes > Bacteria > Bacteroidota > unclassified Sphingobacteriaceae)
Projected from a reference pathway through KEGG orthologs, so not all of it need apply to this organism.
Class: Environmental Information Processing > Signal transduction

Interactions and regulation (reference wiring, genes placed by orthology)
- Key: -> activation, -| inhibition, => induced expression, =| repressed expression, --- binding, -+- dissociation, ..> indirect effect, -/- lost interaction, ... state change.
- Orthophosphate is linked to CA265_21700 [phoR]/CA265_21865 [phoR]/CA265_18230 [phoR] (relation type not given)
- CA265_21700 [phoR]/CA265_21865 [phoR]/CA265_18230 [phoR] -> CA265_07885 [phoB]/CA265_11995 [phoB]; CA265_09180 [phoB1] group (CA265_09180 [phoB1], CA265_15940 [phoB1], CA265_21645 [phoB1], CA265_18225 [phoB1], CA265_05235 [phoB1]) (phosphorylation)
- CA265_07885 [phoB]/CA265_11995 [phoB] => CA265_02595 [ALP]
- CA265_09180 [phoB1] group => CA265_02595 [ALP]
- Potassium cation -> CA265_00240 [kdpD]
- CA265_02275 [liaR] => CA265_02275 [liaR]
- Oxygen is linked to CA265_01345 [fixL] (relation type not given)

Genes
- CA265_21700: two-component sensor histidine kinase [K07636; EC 2.7.13.3]
- CA265_21865: two-component sensor histidine kinase [K07636; EC 2.7.13.3]
- CA265_18230: two-component sensor histidine kinase [K07636; EC 2.7.13.3]
- CA265_07885: response regulator [K07657]
- CA265_11995: hypothetical protein [K07657]
- CA265_09180: DNA-binding response regulator [K07658]
- CA265_15940: DNA-binding response regulator [K07658]
- CA265_21645: response regulator [K07658]
- CA265_18225: DNA-binding response regulator [K07658]
- CA265_05235: response regulator [K07658]
- CA265_02595: alkaline phosphatase [K01077; EC 3.1.3.1]
- CA265_10340: hypothetical protein [K04771; EC 3.4.21.107]
- CA265_23030: serine protease [K04771; EC 3.4.21.107]
- CA265_06255: serine protease [K04771; EC 3.4.21.107]
- CA265_00240: histidine kinase [K07646; EC 2.7.13.3]
- CA265_00215: potassium-transporting ATPase subunit KdpA [K01546]
- CA265_00220: potassium-transporting ATPase subunit B [K01547; EC 7.2.2.6]
- CA265_00225: potassium-transporting ATPase subunit C [K01548]
- CA265_17810: heme A synthase [K02259; EC 1.17.99.9]
- CA265_06945: hypothetical protein [K07652; EC 2.7.13.3]
- CA265_06650: hypothetical protein [K07652; EC 2.7.13.3]
- CA265_07340: hypothetical protein [K07652; EC 2.7.13.3]
- CA265_16685: ATPase [K07652; EC 2.7.13.3]
- CA265_22280: hypothetical protein [K07652; EC 2.7.13.3]
- CA265_06185: hypothetical protein [K07652; EC 2.7.13.3]
- CA265_00005: chromosomal replication initiation protein DnaA [K02313]
- CA265_21520: D-alanyl-D-alanine dipeptidase [K08641; EC 3.4.13.22]
- CA265_00170: SusC/RagA family TonB-linked outer membrane protein [K19611]
- CA265_01110: hypothetical protein [K19611]
- CA265_17700: hypothetical protein [K20483; EC 3.13.2.4]
- CA265_24515: hypothetical protein [K08082; EC 2.7.13.3]
- CA265_10400: hypothetical protein [K11641]
- CA265_07645: hypothetical protein [K07689]
- CA265_02275: helix-turn-helix transcriptional regulator [K11618]
- CA265_05180: glutamine synthetase type III [K01915; EC 6.3.1.2]
- CA265_24865: glutamine synthetase [K01915; EC 6.3.1.2]
- CA265_20000: sigma-54-dependent Fis family transcriptional regulator [K07713]
- CA265_19085: sigma-54-dependent Fis family transcriptional regulator [K07713]
- CA265_06590: acetyl-CoA acetyltransferase [K00626; EC 2.3.1.9]
- CA265_15560: glutamate/aspartate:proton symporter GltP [K11103]
- CA265_11010: RNA polymerase sigma-54 factor [K03092]
- CA265_15700: PAS domain-containing sensor histidine kinase [K11383; EC 2.7.13.3]
- CA265_21635: chemotaxis protein CheR [K00575; EC 2.1.1.80]
- CA265_21640: chemotaxis protein CheB [K03412; EC 3.1.1.61, 3.5.1.44]
- CA265_08760: histidine kinase [K11354; EC 2.7.13.3]
- CA265_12335: response regulator [K11443]
- CA265_21630: response regulator [K11443]
- CA265_01345: PAS domain-containing sensor histidine kinase [K14986; EC 2.7.13.3]
- CA265_08100: cyclic nucleotide-binding protein [K10914]
- CA265_15360: cytochrome C552 [K08738]
- CA265_11595: hypothetical protein [K08738]
- CA265_01375: cytochrome C oxidase Cbb3 [K15862; EC 7.1.1.9]
- CA265_01385: cytochrome C [K00406]
- CA265_13165: cytochrome ubiquinol oxidase subunit I [K00425; EC 7.1.1.7]
- CA265_13160: cytochrome D ubiquinol oxidase subunit II [K00426; EC 7.1.1.7]
- CA265_16385: transporter [K12340]
- CA265_17655: transporter [K12340]
- CA265_24190: transporter [K12340]
- CA265_04775: transporter [K12340]
- CA265_07895: sugar transporter [K01991]
- CA265_01825: hypothetical protein [K01991]
- CA265_19315: hypothetical protein [K01991]
- CA265_23830: protein tyrosine phosphatase [K25307; EC 3.1.3.48]
- CA265_01820: hypothetical protein [K16692; EC 2.7.10.3]
- CA265_07900: tyrosine protein kinase [K16692; EC 2.7.10.3]
- CA265_19310: capsular biosynthesis protein [K16692; EC 2.7.10.3]
- CA265_19900: pectin esterase [K01051; EC 3.1.1.11]
- CA265_19840: pectin esterase [K01051; EC 3.1.1.11]
- CA265_17250: glycosyl hydrolase family 5 [K01179; EC 3.2.1.4]
- CA265_21325: cellulase [K01179; EC 3.2.1.4]
- CA265_05370: RNA polymerase subunit sigma-70 [K23514]
- CA265_20645: hypothetical protein [K23514]
- CA265_11465: hypothetical protein [K23514]
- CA265_13330: RNA polymerase sigma-70 factor [K23514]
- CA265_11710: hypothetical protein [K23514]
- CA265_12475: hypothetical protein [K23514]
- CA265_12440: hypothetical protein [K23514]
- CA265_02575: hypothetical protein [K23514]
- CA265_10385: RNA polymerase subunit sigma-70 [K23514]
- CA265_00850: hypothetical protein [K23514]
- CA265_00265: RNA polymerase sigma-70 factor [K23514]
- CA265_12100: RNA polymerase subunit sigma-70 [K23514]
- CA265_14710: hypothetical protein [K23514]
- CA265_06675: hypothetical protein [K23514]
- CA265_12145: hypothetical protein [K23514]
- CA265_13700: hypothetical protein [K23514]
- CA265_00160: hypothetical protein [K23514]
- CA265_11900: hypothetical protein [K23514]
- CA265_17460: RNA polymerase sigma-70 factor [K23514]
- CA265_11100: hypothetical protein [K23514]
- CA265_24305: hypothetical protein [K23514]
- CA265_06680: hypothetical protein [K07165]
- CA265_11095: hypothetical protein [K07165]
- CA265_11460: hypothetical protein [K07165]
- CA265_20640: hypothetical protein [K07165]
- CA265_02580: hypothetical protein [K07165]
- CA265_11715: hypothetical protein [K07165]
- CA265_11845: hypothetical protein [K07165]
- CA265_11895: hypothetical protein [K07165]
- CA265_12105: hypothetical protein [K07165]
- CA265_12140: hypothetical protein [K07165]
- CA265_12200: hypothetical protein [K07165]
- CA265_21225: hypothetical protein [K07165]
- CA265_12435: hypothetical protein [K07165]
- CA265_12470: hypothetical protein [K07165]
- CA265_12535: hypothetical protein [K07165]
- CA265_17455: hypothetical protein [K07165]
- CA265_17770: hypothetical protein [K07165]
- CA265_13695: hypothetical protein [K07165]
- CA265_00165: hypothetical protein [K07165]
- CA265_00270: hypothetical protein [K07165]
- CA265_23355: hypothetical protein [K07165]
- CA265_00855: hypothetical protein [K07165]
- CA265_05365: hypothetical protein [K07165]
- CA265_14705: hypothetical protein [K07165]
- CA265_10380: hypothetical protein [K07165]
- CA265_24310: hypothetical protein [K07165]
- CA265_24680: hypothetical protein [K07165]
